Polyamine metabolism > spermidine biosynthesis > thermospermine synthase
Magnolia biondii, MapMan bin assignment (PLAZA 5.0)

Identifier: 8.2.4
Parent bin: Polyamine metabolism > spermidine biosynthesis

Genes assigned to this bin (2):
- MBI01_g45396_MAGBIO
- MBI13_g11357_MAGBIO
